L-phenylalanine biosynthesis in Aminobacter aganoensis

Class: Amino-acid biosynthesis. Proteins placed by automatic annotation (unreviewed entries).

Sub-pathway: phenylpyruvate from prephenate
Step 1 of 1: prephenate dehydratase (EC 4.2.1.51). Genes: GGR00_001934 (A0A7X0F710)
  prephenate + H(+) = 3-phenylpyruvate + CO2 + H2O [RHEA:21648]
